One subsystem of EMBL GEMs Shewanella piezotolerans WP3, a genome-scale metabolic model of Shewanella piezotolerans WP3: 13 reactions and 17 genes.
The model file names no subsystems; reactions are grouped by the subsystem or pathway that their identifiers have in BiGG, VMH, KEGG or MetaCyc, so a group may be only a fragment of its pathway.

reaction | equation | compartment | EC | gene rule | PMID
Acetate kinase | Acetate + ATP ⇌ Acetyl phosphate + ADP | cytosol | 2.7.2.15 | WP_020914083.1 or WP_044556352.1 | -
Phosphotransacetylase | Acetyl-CoA + Phosphate ⇌ Acetyl phosphate + CoA | cytosol | 2.3.1.8 | WP_020912080.1 | -
Acetyl-CoA synthetase | Acetate + ATP + CoA → Acetyl-CoA + AMP + Diphosphate | cytosol | 6.2.1.1 | WP_020911982.1 or WP_044555541.1 | -
Acetaldehyde dehydrogenase (acetylating) | Acetaldehyde + CoA + NAD+ ⇌ Acetyl-CoA + H+ + NADH | cytosol | 1.2.1.10 | WP_020912715.1 | -
Acetaldehyde dehydrogenase | Acetyl-CoA + 2 H+ + 2 NADH → CoA + Ethanol + 2 NAD+ | cytosol | - | WP_020912715.1 | -
Alcohol dehydrogenase (ethanol) | Ethanol + NAD+ ⇌ Acetaldehyde + H+ + NADH | cytosol | 1.1.1.71 | WP_020910443.1 or WP_020910636.1 or WP_020912209.1 or WP_020912715.1 or WP_020912791.1 | -
Alcohol dehydrogenase  reverse rxn  acetaldehyde   ethanol | Acetaldehyde + H+ + NADH → Ethanol + NAD+ | cytosol | 1.1.1.71 | WP_020910443.1 or WP_020910636.1 | -
Aldose reductase (acetol) | Acetol + H+ + NADPH → (S)-Propane-1,2-diol + NADP+ | cytosol | - | - | -
D-lactate dehydrogenase | D-Lactate + NAD+ ⇌ H+ + NADH + Pyruvate | cytosol | 1.1.1.28 | WP_020914316.1 | -
Pyruvate formate lyase | CoA + Pyruvate → Acetyl-CoA + Formate | cytosol | 2.3.1.54 | WP_020912084.1 or (WP_020912083.1 and WP_020912084.1) | -
Pyruvate decarboxylase | H+ + Pyruvate → Acetaldehyde + CO2 | cytosol | 4.1.1.1 | WP_020910805.1 | -
Sodium transport out via ABC system | ATP [cytosol] + H2O [cytosol] + Sodium [cytosol] → ADP [cytosol] + H+ [cytosol] + Phosphate [cytosol] + Sodium [extracellular space] | several | 3.6.3.15, 3.6.3.7 | WP_020910334.1 and WP_020910335.1 | -
Oxaloacetate decarboxylase | H+ + Oxaloacetate → CO2 + Pyruvate | cytosol | 4.1.1.3 | WP_020912496.1 | -

Subsystem: Pyruvate metabolism